Ubiquinone biosynthesis in Candidatus Rhabdochlamydia porcellionis 15C

Genome GCF_015356815.2 (Chlamydiota); 2 of 9 orthologous groups present.

- UbiH, 2-polyprenyl-6-methoxyphenol hydroxylase (COG0654; EC 1.14.13.240): RHAB15C_RS02195 (WP_194844895.1, 526 aa)
  a 2-(all-trans-polyprenyl)phenol + NADPH + O2 + H(+) = a 3-(all-trans-polyprenyl)benzene-1,2-diol + NADP(+) + H2O
- UbiG, 2-polyprenyl-6-hydroxyphenol methylase (COG2227; EC 2.1.1.222): RHAB15C_RS07065 (WP_194845835.1, 252 aa)
  a 3-(all-trans-polyprenyl)benzene-1,2-diol + S-adenosyl-L-methionine = a 2-methoxy-6-(all-trans-polyprenyl)phenol + S-adenosyl-L-homocysteine + H(+)
Not found in this genome: UbiC (COG3161), UbiA (COG0382), UbiD (COG0043), UbiX (COG0163), AarF (COG0661), COQ7 (COG2941), COQ4 (COG5031)
